One subsystem of Minicystis-rosea (paromita98/RECONSTRUCTION-OF-GENOME-SCALE-METABOLIC-MODEL), a genome-scale metabolic model of Minicystis rosea: 4 reactions and 3 genes.

1. L-Glutamate:ammonia ligase (ADP-forming), EC 6.3.1.2
   NH3 + ATP + L-Glutamate -> H+ + ADP + Phosphate + L-Glutamine  (cytosol)
   Genes: NZ_CP016211_1_11647632_11649035

2. L-Aspartate ammonia-lyase, EC 4.3.1.1
   L-Aspartate -> NH3 + Fumarate  (cytosol)
   Genes: NZ_CP016211_1_11113105_11111723 or NZ_CP016211_1_1559121_1557742

3. glutamine synthetase, putative, EC 6.3.1.2
   NH3 + ATP + Undecaprenyl-diphospho-N-acetylmuramoyl-(N-acetylglucosamine)-L-alanyl-D-glutamyl-L-lysyl-D-alanyl-D-alanine -> H+ + ADP + Phosphate + Undecaprenyl-diphospho-N-acetylmuramoyl-(N-acetylglucosamine)-L-alanyl-D-glutaminyl-L-lysyl-D-alanyl-D-alanine  (cytosol)
   Genes: NZ_CP016211_1_11647632_11649035

4. glutamine synthetase, putative, EC 6.3.1.2
   NH3 + ATP + Undecaprenyl-diphospho-N-acetylmuramoyl--N-acetylglucosamine-L-ala-D-glu-meso-2-6-diaminopimeloyl-D-ala-D-ala -> H+ + ADP + Phosphate + Undecaprenyl-diphospho-N-acetylmuramoyl-(N-acetylglucosamine)-L-alanyl-D-glutaminyl-meso-2,6-diaminopimeloyl-D-alanyl-D-alanine  (cytosol)
   Genes: NZ_CP016211_1_11647632_11649035

Genes: NZ_CP016211_1_11647632_11649035, NZ_CP016211_1_11113105_11111723, NZ_CP016211_1_1559121_1557742

Subsystem: L-aspartate degradation III (anaerobic)